L-valine biosynthesis in Steroidobacter agaridevorans

Class: Amino-acid biosynthesis. Proteins placed by automatic annotation (unreviewed entries).

Sub-pathway: L-valine from pyruvate
Step 1 of 4: acetolactate synthase (EC 2.2.1.6). Genes: ilvB-1 (GCM10011487_02240, A0A829Y4W7), ilvH (GCM10011487_29390, A0A829YCF4), ilvB (GCM10011487_29410, A0A829YDQ3)
  2 pyruvate + H(+) = (2S)-2-acetolactate + CO2 [RHEA:25249]
Step 2 of 4: ketol-acid reductoisomerase (NADP(+)) (EC 1.1.1.86); ketol-acid reductoisomerase [NAD(P)(+)] (EC 1.1.1.383). Genes: ilvC (GCM10011487_53000, A0A829YJA1)
  (2R)-2,3-dihydroxy-3-methylbutanoate + NADP(+) = (2S)-2-acetolactate + NADPH + H(+) [RHEA:22068]
  (2R,3R)-2,3-dihydroxy-3-methylpentanoate + NADP(+) = (S)-2-ethyl-2-hydroxy-3-oxobutanoate + NADPH + H(+) [RHEA:13493]
Step 3 of 4: dihydroxy-acid dehydratase (EC 4.2.1.9). Genes: ilvD_4 (GCM10011487_54870, A0A829YJH0)
  (2R,3R)-2,3-dihydroxy-3-methylpentanoate = (S)-3-methyl-2-oxopentanoate + H2O [RHEA:27694]
  (2R)-2,3-dihydroxy-3-methylbutanoate = 3-methyl-2-oxobutanoate + H2O [RHEA:24809]
Step 4 of 4: branched-chain-amino-acid transaminase (EC 2.6.1.42). Genes: ilvE_2 (GCM10011487_52990, A0A829YJC9)
  L-leucine + 2-oxoglutarate = 4-methyl-2-oxopentanoate + L-glutamate [RHEA:18321]
  L-valine + 2-oxoglutarate = 3-methyl-2-oxobutanoate + L-glutamate [RHEA:24813]
  L-isoleucine + 2-oxoglutarate = (S)-3-methyl-2-oxopentanoate + L-glutamate [RHEA:24801]
Step 4 of 4: branched-chain-amino-acid transaminase (EC 2.6.1.42). Genes: ilvE_1 (GCM10011487_19190, A0A829Y9D0)
  L-valine + 2-oxoglutarate = 3-methyl-2-oxobutanoate + L-glutamate [RHEA:24813]
  L-leucine + 2-oxoglutarate = 4-methyl-2-oxopentanoate + L-glutamate [RHEA:18321]
  L-isoleucine + 2-oxoglutarate = (S)-3-methyl-2-oxopentanoate + L-glutamate [RHEA:24801]
